L-tryptophan degradation via kynurenine pathway in Bombus bifarius

Class: Amino-acid degradation. Proteins placed by automatic annotation (unreviewed entries).

Sub-pathway: L-kynurenine from L-tryptophan
Step 1 of 2: tryptophan 2,3-dioxygenase (EC 1.13.11.11). Genes: LOC117206549 (A0A6P8MJA1)
  L-tryptophan + O2 = N-formyl-L-kynurenine [RHEA:24536]
